Propanoyl-CoA degradation in Roseateles aquatilis

Class: Metabolic intermediate metabolism. Proteins placed by automatic annotation (unreviewed entries).

Sub-pathway: succinyl-CoA from propanoyl-CoA
Step 1 of 3: propionyl-CoA carboxylase (EC 6.4.1.3). Genes: CDN99_24690 (A0A246IV77)
  propanoyl-CoA + hydrogencarbonate + ATP = (S)-methylmalonyl-CoA + ADP + phosphate + H(+) [RHEA:23720]
